A KEGG organism pathway
Organism: Babesia bovis (Eukaryotes > Protists > Alveolates > Apicomplexans)
The steps and any description are KEGG's general ones. This genome's genes are matched to them by orthology.

Reactions:
Hexadecanoic acid => Palmitoyl-CoA. ATP + Hexadecanoic acid + CoA <=> AMP + Palmitoyl-CoA + Diphosphate (R01280, EC 6.2.1.3). Catalysed by long-chain-fatty-acid---CoA ligase: BBOV_IV000960, BBOV_III010400, BBOV_III002500.
Long-chain fatty acid => Long-chain acyl-CoA. ATP + Long-chain fatty acid + CoA <=> AMP + Diphosphate + Long-chain acyl-CoA (R00390, EC 6.2.1.3). Catalysed by long-chain-fatty-acid---CoA ligase: BBOV_IV000960, BBOV_III010400, BBOV_III002500.

Name of this pathway: Fatty acid biosynthesis - Babesia bovis
KEGG pathway bbo00061
Class: Metabolism > Lipid metabolism

Modules complete in this genome:
beta-Oxidation, acyl-CoA synthesis (M00086)
